Archaella in Caproicibacter fermentans 7D4C2

Genome GCF_014303955.1 (Clostridia); 1 of 14 orthologous groups present.

- ArlK, Pre-archaellin peptidase ArlK/FlaK/PibD, includes N-terminal A24 peptidase domain (COG6082): HCR03_RS04570 (WP_187036850.1, 171 aa), HCR03_RS08490 (WP_187037647.1, 188 aa)
Not found in this genome: ArlA (COG1681), ArlJ (COG1955), ArlH (COG2874), ArlD (COG3351), ArlC (COG3352), ArlF (COG3353), ArlG (COG3354), AbfR1 (COG3355), ArnR (COG4742), ArlX (COG6090), CheF (COG2469), EarA (COG3373), TbsP (COG6084)
